Zosma148g00340 targets
Zostera marina, PlantRegMap

Method: promoter scan with the factor's binding motif, no further support

Genes with the motif in their promoter (348):
Zosma101g00180, Zosma103g00280, Zosma103g00390, Zosma103g00400, Zosma103g00650, Zosma103g00680, Zosma105g00170, Zosma105g00260, Zosma105g00720, Zosma106g00420, Zosma107g00710, Zosma108g00390, Zosma109g00130, Zosma10g01560, Zosma1109g00020, Zosma113g00010, Zosma113g00020, Zosma114g00810, Zosma11g00720, Zosma120g00700, Zosma122g00530, Zosma123g00470, Zosma124g00250, Zosma125g00290, Zosma125g00300,
Zosma125g00340, Zosma127g00350, Zosma128g00130, Zosma128g00280, Zosma128g00310, Zosma12g00440, Zosma12g00600, Zosma132g00310, Zosma133g00460, Zosma136g00280, Zosma136g00320, Zosma136g00330, Zosma137g00070, Zosma137g00480, Zosma139g00150, Zosma140g00260, Zosma144g00360, Zosma145g00160, Zosma146g00180, Zosma146g00430, Zosma146g00510, Zosma146g00650, Zosma146g00740, Zosma149g00330, Zosma14g01090,
Zosma14g01430, Zosma150g00150, Zosma151g00210, Zosma151g00250, Zosma152g00060, Zosma153g00240, Zosma153g00250, Zosma154g00380, Zosma155g00380, Zosma156g00030, Zosma156g00040, Zosma156g00220, Zosma156g00250, Zosma158g00110, Zosma159g00040, Zosma159g00460, Zosma159g00510, Zosma15g00100, Zosma160g00260, Zosma160g00340, Zosma162g00060, Zosma165g00270, Zosma165g00290, Zosma165g00360, Zosma165g00370,
Zosma166g00760, Zosma166g00770, Zosma16g01400, Zosma172g00120, Zosma176g00400, Zosma178g00120, Zosma179g00100, Zosma17g00440, Zosma181g00200, Zosma183g00160, Zosma183g00170, Zosma185g00010, Zosma185g00230, Zosma189g00550, Zosma18g00580, Zosma18g00830, Zosma192g00210, Zosma192g00550, Zosma193g00290, Zosma193g00300, Zosma196g00010, Zosma196g00150, Zosma196g00340, Zosma196g00380, Zosma196g00500,
Zosma197g00050, Zosma197g00090, Zosma198g00280, Zosma19g00760, Zosma19g00950, Zosma1g01460, Zosma1g01770, Zosma1g01800, Zosma1g01810, Zosma1g02570, Zosma200g00050, Zosma201g00230, Zosma203g00300, Zosma205g00420, Zosma206g00140, Zosma208g00220, Zosma209g00140, Zosma211g00060, Zosma216g00210, Zosma216g00220, Zosma21g00580, Zosma21g00980, Zosma224g00350, Zosma225g00240, Zosma228g00110,
Zosma22g00720, Zosma22g00840, Zosma22g00860, Zosma235g00100, Zosma237g00090, Zosma237g00100, Zosma23g00040, Zosma23g00050, Zosma23g00380, Zosma23g00590, Zosma23g00730, Zosma23g01010, Zosma249g00140, Zosma249g00150, Zosma249g00220, Zosma24g00030, Zosma24g00060, Zosma24g00590, Zosma24g01220, Zosma250g00060, Zosma251g00020, Zosma252g00090, Zosma259g00270, Zosma262g00120, Zosma264g00020,
Zosma27g00460, Zosma27g00900, Zosma27g01530, Zosma281g00080, Zosma281g00190, Zosma283g00140, Zosma288g00020, Zosma289g00060, Zosma28g00840, Zosma28g01180, Zosma290g00110, Zosma290g00120, Zosma291g00150, Zosma291g00160, Zosma292g00110, Zosma29g00780, Zosma29g01200, Zosma2g00260, Zosma2g00950, Zosma2g01930, Zosma2g02300, Zosma301g00030, Zosma309g00110, Zosma30g00370, Zosma30g01110,
Zosma30g01200, Zosma310g00160, Zosma310g00170, Zosma323g00090, Zosma324g00090, Zosma325g00040, Zosma32g00220, Zosma32g00990, Zosma334g00060, Zosma338g00190, Zosma345g00250, Zosma34g00490, Zosma34g01210, Zosma34g01220, Zosma351g00100, Zosma354g00100, Zosma360g00030, Zosma361g00010, Zosma361g00050, Zosma361g00090, Zosma36g00850, Zosma375g00170, Zosma375g00230, Zosma379g00100, Zosma37g00770,
Zosma381g00200, Zosma381g00210, Zosma38g00280, Zosma38g00290, Zosma38g00360, Zosma38g00430, Zosma38g00810, Zosma38g01370, Zosma393g00030, Zosma397g00050, Zosma399g00010, Zosma39g00220, Zosma39g00300, Zosma3g00510, Zosma3g00700, Zosma3g01030, Zosma3g01660, Zosma3g01790, Zosma40g00040, Zosma413g00070, Zosma41g00480, Zosma42g00380, Zosma431g00060, Zosma43g00050, Zosma43g00460,
Zosma446g00130, Zosma446g00140, Zosma44g00970, Zosma44g00980, Zosma454g00040, Zosma47g00390, Zosma47g00540, Zosma486g00090, Zosma49g00120, Zosma49g00460, Zosma4g01460, Zosma4g01650, Zosma4g01660, Zosma4g01880, Zosma524g00040, Zosma52g00260, Zosma52g00600, Zosma52g00790, Zosma52g01100, Zosma53g00060, Zosma53g00630, Zosma54g00420, Zosma54g01030, Zosma54g01150, Zosma550g00020,
Zosma558g00090, Zosma55g00450, Zosma55g00520, Zosma56g00170, Zosma56g00590, Zosma56g00620, Zosma56g01180, Zosma57g00350, Zosma57g00360, Zosma58g00250, Zosma58g00640, Zosma58g00720, Zosma58g00730, Zosma59g00050, Zosma5g00400, Zosma5g00630, Zosma5g01400, Zosma5g01750, Zosma5g02080, Zosma5g02350, Zosma5g02650, Zosma5g02990, Zosma60g00060, Zosma623g00070, Zosma63g00650,
Zosma64g00440, Zosma64g00680, Zosma64g00870, Zosma65g00150, Zosma65g00250, Zosma65g00560, Zosma65g00680, Zosma65g00700, Zosma68g00810, Zosma69g00170, Zosma69g00230, Zosma69g00550, Zosma69g00620, Zosma6g00520, Zosma6g00560, Zosma6g01690, Zosma6g02210, Zosma70g00470, Zosma72g00150, Zosma738g00040, Zosma74g00060, Zosma74g00240, Zosma74g00250, Zosma75g00210, Zosma76g00970,
Zosma77g00010, Zosma77g00020, Zosma77g00500, Zosma77g00690, Zosma77g00910, Zosma77g00920, Zosma78g00160, Zosma78g00280, Zosma78g00370, Zosma7g00340, Zosma7g00830, Zosma7g00870, Zosma7g01730, Zosma8124g00010, Zosma81g00470, Zosma81g01250, Zosma81g01260, Zosma83g00140, Zosma83g00270, Zosma86g00430, Zosma87g00930, Zosma87g00940, Zosma87g00970, Zosma87g01080, Zosma89g00020,
Zosma89g00320, Zosma89g00400, Zosma89g00750, Zosma8g01300, Zosma91g00670, Zosma92g00460, Zosma92g00470, Zosma93g00690, Zosma93g00830, Zosma93g00980, Zosma944g00010, Zosma94g00560, Zosma94g00570, Zosma96g00490, Zosma96g00710, Zosma97g00500, Zosma98g00020, Zosma98g00530, Zosma99g00270, Zosma9g00610, Zosma9g00840, Zosma9g01130, Zosma9g01210
